One subsystem of EMBL GEMs Desulfitobacterium dehalogenans ATCC 51507, a genome-scale metabolic model of Desulfitobacterium dehalogenans ATCC 51507: 100 reactions and 44 genes.
The model file names no subsystems; reactions are grouped by the subsystem or pathway that their identifiers have in BiGG, VMH, KEGG or MetaCyc, so a group may be only a fragment of its pathway.

1. 3-oxoacyl-[acyl-carrier-protein] reductase (n-C4:0), EC 1.1.1.100
   Acetoacetyl-ACP + H+ + NADPH <-> (3R)-3-Hydroxyacyl-[acyl-carrier protein] + NADP+  (cytosol)
   Genes: WP_014793538.1 or WP_014795046.1 or WP_041917192.1

2. 3-hydroxyacyl-[acyl-carrier-protein] dehydratase (n-C4:0), EC 4.2.1.58
   (3R)-3-Hydroxyacyl-[acyl-carrier protein] -> But-2-enoyl-[acyl-carrier protein] + H2O  (cytosol)
   Genes: WP_014795802.1

3. Enoyl-[acyl-carrier-protein] reductase (NADH) (n-C4:0), EC 2.3.1.-
   But-2-enoyl-[acyl-carrier protein] + H+ + NADH -> Butyryl-ACP (n-C4:0ACP) + NAD+  (cytosol)
   Genes: WP_014795048.1

4. 3-oxoacyl-[acyl-carrier-protein] synthase (n-C6:0), EC 2.3.1.86
   Butyryl-ACP (n-C4:0ACP) + H+ + Malonyl-[acyl-carrier protein] -> 3-Oxohexanoyl-[acyl-carrier protein] + Acyl carrier protein + CO2  (cytosol)
   Genes: WP_014795043.1 or WP_014795049.1

5. 3-oxoacyl-[acyl-carrier-protein] reductase (n-C6:0), EC 2.3.1.86
   3-Oxohexanoyl-[acyl-carrier protein] + H+ + NADPH <-> (R)-3-Hydroxyhexanoyl-[acyl-carrier protein] + NADP+  (cytosol)
   Genes: WP_014793538.1 or WP_014795046.1 or WP_041917192.1

6. 3-hydroxyacyl-[acyl-carrier-protein] dehydratase (n-C6:0), EC 4.2.1.59
   (R)-3-Hydroxyhexanoyl-[acyl-carrier protein] -> H2O + Trans-Hex-2-enoyl-[acyl-carrier protein]  (cytosol)
   Genes: WP_014795802.1

7. Enoyl-[acyl-carrier-protein] reductase (NADH) (n-C6:0), EC 2.3.1.-
   H+ + NADH + Trans-Hex-2-enoyl-[acyl-carrier protein] -> Hexanoyl-ACP (n-C6:0ACP) + NAD+  (cytosol)
   Genes: WP_014795048.1

8. 3-oxoacyl-[acyl-carrier-protein] synthase (n-C8:0), EC 2.3.1.86
   H+ + Hexanoyl-ACP (n-C6:0ACP) + Malonyl-[acyl-carrier protein] -> 3-Oxooctanoyl-[acyl-carrier protein] + Acyl carrier protein + CO2  (cytosol)
   Genes: WP_014795043.1 or WP_014795049.1

9. 3-oxoacyl-[acyl-carrier-protein] reductase (n-C8:0), EC 2.3.1.86
   3-Oxooctanoyl-[acyl-carrier protein] + H+ + NADPH <-> (R)-3-Hydroxyoctanoyl-[acyl-carrier protein] + NADP+  (cytosol)
   Genes: WP_014793538.1 or WP_014795046.1 or WP_041917192.1

10. 3-hydroxyacyl-[acyl-carrier-protein] dehydratase (n-C8:0), EC 4.2.1.59
   (R)-3-Hydroxyoctanoyl-[acyl-carrier protein] -> H2O + Trans-Oct-2-enoyl-[acyl-carrier protein]  (cytosol)
   Genes: WP_014795802.1

11. Enoyl-[acyl-carrier-protein] reductase (NADH) (n-C8:0), EC 2.3.1.-
   H+ + NADH + Trans-Oct-2-enoyl-[acyl-carrier protein] -> NAD+ + Octanoyl-ACP (n-C8:0ACP)  (cytosol)
   Genes: WP_014795048.1

12. 3-oxoacyl-[acyl-carrier-protein] synthase (n-C10:0), EC 2.3.1.86
   H+ + Malonyl-[acyl-carrier protein] + Octanoyl-ACP (n-C8:0ACP) -> 3-Oxodecanoyl-[acyl-carrier protein] + Acyl carrier protein + CO2  (cytosol)
   Genes: WP_014795043.1 or WP_014795049.1

13. 3-oxoacyl-[acyl-carrier-protein] reductase (n-C10:0), EC 2.3.1.86
   3-Oxodecanoyl-[acyl-carrier protein] + H+ + NADPH <-> (R)-3-Hydroxydecanoyl-[acyl-carrier protein] + NADP+  (cytosol)
   Genes: WP_014793538.1 or WP_014795046.1 or WP_041917192.1

14. 3-hydroxyacyl-[acyl-carrier-protein] dehydratase (n-C10:0), EC 4.2.1.59
   (R)-3-Hydroxydecanoyl-[acyl-carrier protein] -> H2O + Trans-Dec-2-enoyl-[acyl-carrier protein]  (cytosol)
   Genes: WP_014795802.1

15. Enoyl-[acyl-carrier-protein] reductase (NADH) (n-C10:0), EC 2.3.1.-
   H+ + NADH + Trans-Dec-2-enoyl-[acyl-carrier protein] -> Decanoyl-ACP (n-C10:0ACP) + NAD+  (cytosol)
   Genes: WP_014795048.1

16. 3-oxoacyl-[acyl-carrier-protein] synthase (n-C12:0), EC 2.3.1.86
   Decanoyl-ACP (n-C10:0ACP) + H+ + Malonyl-[acyl-carrier protein] -> 3-Oxododecanoyl-[acyl-carrier protein] + Acyl carrier protein + CO2  (cytosol)
   Genes: WP_014795043.1 or WP_014795049.1

17. 3-oxoacyl-[acyl-carrier-protein] reductase (n-C12:0), EC 2.3.1.86
   3-Oxododecanoyl-[acyl-carrier protein] + H+ + NADPH <-> (R)-3-Hydroxydodecanoyl-[acyl-carrier protein] + NADP+  (cytosol)
   Genes: WP_014793538.1 or WP_014795046.1 or WP_041917192.1

18. 3-hydroxyacyl-[acyl-carrier-protein] dehydratase (n-C12:0), EC 4.2.1.59
   (R)-3-Hydroxydodecanoyl-[acyl-carrier protein] -> H2O + Trans-Dodec-2-enoyl-[acyl-carrier protein]  (cytosol)
   Genes: WP_014795802.1

19. Enoyl-[acyl-carrier-protein] reductase (NADH) (n-C12:0), EC 2.3.1.-
   H+ + NADH + Trans-Dodec-2-enoyl-[acyl-carrier protein] -> Dodecanoyl-ACP (n-C12:0ACP) + NAD+  (cytosol)
   Genes: WP_014795048.1

20. 3-oxoacyl-[acyl-carrier-protein] synthase (n-C14:0), EC 2.3.1.86
   Dodecanoyl-ACP (n-C12:0ACP) + H+ + Malonyl-[acyl-carrier protein] -> 3-Oxotetradecanoyl-[acyl-carrier protein] + Acyl carrier protein + CO2  (cytosol)
   Genes: WP_014795043.1 or WP_014795049.1

21. 3-oxoacyl-[acyl-carrier-protein] reductase (n-C14:0), EC 2.3.1.86
   3-Oxotetradecanoyl-[acyl-carrier protein] + H+ + NADPH <-> (R)-3-Hydroxytetradecanoyl-[acyl-carrier protein] + NADP+  (cytosol)
   Genes: WP_014793538.1 or WP_014795046.1 or WP_041917192.1

22. 3-hydroxyacyl-[acyl-carrier-protein] dehydratase (n-C14:0), EC 4.2.1.59
   (R)-3-Hydroxytetradecanoyl-[acyl-carrier protein] -> H2O + Trans-Tetradec-2-enoyl-[acyl-carrier protein]  (cytosol)
   Genes: WP_014795802.1

23. Enoyl-[acyl-carrier-protein] reductase (NADH) (n-C14:0), EC 2.3.1.-
   H+ + NADH + Trans-Tetradec-2-enoyl-[acyl-carrier protein] -> Myristoyl-ACP (n-C14:0ACP) + NAD+  (cytosol)
   Genes: WP_014795048.1

24. 3-oxoacyl-[acyl-carrier-protein] synthase (n-C16:0), EC 2.3.1.86
   H+ + Malonyl-[acyl-carrier protein] + Myristoyl-ACP (n-C14:0ACP) -> 3-Oxohexadecanoyl-[acyl-carrier protein] + Acyl carrier protein + CO2  (cytosol)
   Genes: WP_014795043.1 or WP_014795049.1

25. 3-oxoacyl-[acyl-carrier-protein] reductase (n-C16:0), EC 2.3.1.86
   3-Oxohexadecanoyl-[acyl-carrier protein] + H+ + NADPH <-> R-3-hydroxypalmitoyl-[acyl-carrier protein] + NADP+  (cytosol)
   Genes: WP_014793538.1 or WP_014795046.1 or WP_041917192.1

26. 3-hydroxyacyl-[acyl-carrier-protein] dehydratase (n-C16:0), EC 4.2.1.59
   R-3-hydroxypalmitoyl-[acyl-carrier protein] -> H2O + Trans-Hexadec-2-enoyl-[acyl-carrier protein]  (cytosol)
   Genes: WP_014795802.1

27. Enoyl-[acyl-carrier-protein] reductase (NADH) (n-C16:0), EC 1.3.1.9
   H+ + NADH + Trans-Hexadec-2-enoyl-[acyl-carrier protein] -> NAD+ + Palmitoyl-ACP (n-C16:0ACP)  (cytosol)
   Genes: WP_014795048.1

28. 3-oxoacyl-[acyl-carrier-protein] synthase (n-C18:0), EC 2.3.1.41
   H+ + Malonyl-[acyl-carrier protein] + Palmitoyl-ACP (n-C16:0ACP) -> 3-Oxooctadecanoyl-[acyl-carrier protein] + Acyl carrier protein + CO2  (cytosol)
   Genes: WP_014795043.1 or WP_014795049.1

29. 3-oxoacyl-[acyl-carrier-protein] reductase (n-C18:0), EC 1.1.1.100
   3-Oxooctadecanoyl-[acyl-carrier protein] + H+ + NADPH <-> (R)-3-Hydroxyoctadecanoyl-[acyl-carrier protein] + NADP+  (cytosol)
   Genes: WP_014793538.1 or WP_014795046.1 or WP_041917192.1

30. 3-hydroxyacyl-[acyl-carrier-protein] dehydratase (n-C18:0), EC 4.2.1.61
   (R)-3-Hydroxyoctadecanoyl-[acyl-carrier protein] -> H2O + Trans-octadec-2-enoyl-[acyl-carrier protein]  (cytosol)
   Genes: WP_014795802.1

31. Enoyl-[acyl-carrier-protein] reductase (NADH) (n-C18:0), EC 1.3.1.9
   H+ + NADH + Trans-octadec-2-enoyl-[acyl-carrier protein] -> NAD+ + Octadecanoyl-ACP (n-C18:0ACP)  (cytosol)
   Genes: WP_014795048.1

32. Acyl-[acyl-carrier-protein] synthetase  (n-C18:0), EC 6.2.1.20
   Acyl carrier protein + ATP + Octadecanoate (n-C18:0) -> AMP + Octadecanoyl-ACP (n-C18:0ACP) + Diphosphate  (cytosol)

33. Trans-2-decenoyl-ACP isomerase
   Trans-Dec-2-enoyl-[acyl-carrier protein] <-> Cis-dec-3-enoyl-[acyl-carrier protein] (n-C10:1)  (cytosol)

34. 3-oxoacyl-[acyl-carrier-protein] synthase (n-C12:1), EC 2.3.1.41
   Cis-dec-3-enoyl-[acyl-carrier protein] (n-C10:1) + H+ + Malonyl-[acyl-carrier protein] -> 3-oxo-cis-dodec-5-enoyl-[acyl-carrier protein] + Acyl carrier protein + CO2  (cytosol)
   Genes: WP_014795043.1 or WP_014795049.1

35. 3-oxoacyl-[acyl-carrier-protein] reductase (n-C12:1), EC 1.1.1.100
   3-oxo-cis-dodec-5-enoyl-[acyl-carrier protein] + H+ + NADPH -> (R)-3-hydroxy-cis-dodec-5-enoyl-[acyl-carrier protein] + NADP+  (cytosol)
   Genes: WP_014793538.1 or WP_014795046.1 or WP_041917192.1

36. 3-hydroxyacyl-[acyl-carrier-protein] dehydratase (n-C12:1), EC 4.2.1.61
   (R)-3-hydroxy-cis-dodec-5-enoyl-[acyl-carrier protein] -> H2O + Trans-3-cis-5-dodecenoyl-[acyl-carrier protein]  (cytosol)
   Genes: WP_014795802.1

37. Enoyl-[acyl-carrier-protein] reductase (NADH) (n-C12:1), EC 1.3.1.9
   H+ + NADH + Trans-3-cis-5-dodecenoyl-[acyl-carrier protein] -> Cis-dodec-5-enoyl-[acyl-carrier protein] (n-C12:1) + NAD+  (cytosol)
   Genes: WP_014795048.1

38. 3-oxoacyl-[acyl-carrier-protein] synthase (n-C14:1), EC 2.3.1.41
   Cis-dodec-5-enoyl-[acyl-carrier protein] (n-C12:1) + H+ + Malonyl-[acyl-carrier protein] -> 3-oxo-cis-myristol-7-eoyl-[acyl-carrier protein] + Acyl carrier protein + CO2  (cytosol)
   Genes: WP_014795043.1 or WP_014795049.1

39. 3-oxoacyl-[acyl-carrier-protein] reductase (n-C14:1), EC 1.1.1.100
   3-oxo-cis-myristol-7-eoyl-[acyl-carrier protein] + H+ + NADPH -> (R)-3-hydroxy-cis-myristol-7-eoyl-[acyl-carrier protein] + NADP+  (cytosol)
   Genes: WP_014793538.1 or WP_014795046.1 or WP_041917192.1

40. 3-hydroxyacyl-[acyl-carrier-protein] dehydratase (n-C14:1), EC 4.2.1.61
   (R)-3-hydroxy-cis-myristol-7-eoyl-[acyl-carrier protein] -> H2O + Trans-3-cis-7-myristoleoyl-[acyl-carrier protein]  (cytosol)
   Genes: WP_014795802.1

41. Enoyl-[acyl-carrier-protein] reductase (NADH) (n-C14:1), EC 1.3.1.9
   H+ + NADH + Trans-3-cis-7-myristoleoyl-[acyl-carrier protein] -> NAD+ + Cis-tetradec-7-enoyl-[acyl-carrier protein] (n-C14:1)  (cytosol)
   Genes: WP_014795048.1

42. 3-oxoacyl-[acyl-carrier-protein] synthase (n-C16:1), EC 2.3.1.41
   H+ + Malonyl-[acyl-carrier protein] + Cis-tetradec-7-enoyl-[acyl-carrier protein] (n-C14:1) -> 3-oxo-cis-palm-9-eoyl-[acyl-carrier protein] + Acyl carrier protein + CO2  (cytosol)
   Genes: WP_014795043.1 or WP_014795049.1

43. 3-oxoacyl-[acyl-carrier-protein] reductase (n-C16:1), EC 1.1.1.100
   3-oxo-cis-palm-9-eoyl-[acyl-carrier protein] + H+ + NADPH -> (R)-3-hydroxy-cis-palm-9-eoyl-[acyl-carrier protein] + NADP+  (cytosol)
   Genes: WP_014793538.1 or WP_014795046.1 or WP_041917192.1

44. 3-hydroxyacyl-[acyl-carrier-protein] dehydratase (n-C16:1), EC 4.2.1.61
   (R)-3-hydroxy-cis-palm-9-eoyl-[acyl-carrier protein] -> H2O + Trans-3-cis-9-palmitoleoyl-[acyl-carrier protein]  (cytosol)
   Genes: WP_014795802.1

45. Enoyl-[acyl-carrier-protein] reductase (NADH) (n-C16:1), EC 1.3.1.9
   H+ + NADH + Trans-3-cis-9-palmitoleoyl-[acyl-carrier protein] -> Cis-hexadec-9-enoyl-[acyl-carrier protein] (n-C16:1) + NAD+  (cytosol)
   Genes: WP_014795048.1

46. 3-oxoacyl-[acyl-carrier-protein] synthase (n-C18:1), EC 2.3.1.179
   H+ + Cis-hexadec-9-enoyl-[acyl-carrier protein] (n-C16:1) + Malonyl-[acyl-carrier protein] -> 3-oxo-cis-vacc-11-enoyl-[acyl-carrier protein] + Acyl carrier protein + CO2  (cytosol)
   Genes: WP_014795043.1 or WP_014795049.1

47. 3-oxoacyl-[acyl-carrier-protein] reductase (n-C18:1), EC 1.1.1.100
   3-oxo-cis-vacc-11-enoyl-[acyl-carrier protein] + H+ + NADPH -> (R)-3-hydroxy-cis-vacc-11-enoyl-[acyl-carrier protein] + NADP+  (cytosol)
   Genes: WP_014793538.1 or WP_014795046.1 or WP_041917192.1

48. 3-hydroxyacyl-[acyl-carrier-protein] dehydratase (n-C18:1), EC 4.2.1.61
   (R)-3-hydroxy-cis-vacc-11-enoyl-[acyl-carrier protein] -> H2O + Trans-3-cis-11-vacceoyl-[acyl-carrier protein]  (cytosol)
   Genes: WP_014795802.1

49. Enoyl-[acyl-carrier-protein] reductase (NADH) (n-C18:1), EC 1.3.1.9
   H+ + NADH + Trans-3-cis-11-vacceoyl-[acyl-carrier protein] -> NAD+ + Cis-octadec-11-enoyl-[acyl-carrier protein] (n-C18:1)  (cytosol)
   Genes: WP_014795048.1

50. D-alanine-D-alanine ligase (reversible), EC 6.3.2.4
   2 D-Alanine + ATP <-> ADP + D-Alanyl-D-alanine + H+ + Phosphate  (cytosol)
   Genes: WP_014794016.1 or WP_014795203.1

51. UDP-N-acetylmuramoyl-L-alanyl-D-glutamyl-meso-2,6-diaminopimeloyl-D-alanyl-D-alanine synthetase, EC 6.3.2.10
   D-Alanyl-D-alanine + ATP + UDP-N-acetylmuramoyl-L-alanyl-D-gamma-glutamyl-meso-2,6-diaminopimelate -> ADP + H+ + Phosphate + UDP-N-acetylmuramoyl-L-alanyl-D-glutamyl-meso-2,6-diaminopimeloyl-D-alanyl-D-alanine  (cytosol)
   Genes: WP_014795211.1

52. Phospho-N-acetylmuramoyl-pentapeptide-transferase (meso-2,6-diaminopimelate), EC 2.7.8.13
   Undecaprenyl phosphate + UDP-N-acetylmuramoyl-L-alanyl-D-glutamyl-meso-2,6-diaminopimeloyl-D-alanyl-D-alanine -> Undecaprenyl-diphospho-N-acetylmuramoyl-L-alanyl-D-glutamyl-meso-2,6-diaminopimeloyl-D-alanyl-D-alanine + UMP  (cytosol)
   Genes: WP_014795210.1

53. UDP-N-acetylglucosamine-N-acetylmuramyl-(pentapeptide)pyrophosphoryl-undecaprenol N-acetylglucosamine transferase, EC 2.4.1.227
   UDP-N-acetyl-D-glucosamine + Undecaprenyl-diphospho-N-acetylmuramoyl-L-alanyl-D-glutamyl-meso-2,6-diaminopimeloyl-D-alanyl-D-alanine -> H+ + Undecaprenyl-diphospho-N-acetylmuramoyl-(N-acetylglucosamine)-L-ala-D-glu-meso-2,6-diaminopimeloyl-D-ala-D-ala + UDP  (cytosol)
   Genes: WP_014795207.1 or WP_014795498.1

54. PBP substrate translocator
   Undecaprenyl-diphospho-N-acetylmuramoyl-(N-acetylglucosamine)-L-ala-D-glu-meso-2,6-diaminopimeloyl-D-ala-D-ala [cytosol] <-> Undecaprenyl-diphospho-N-acetylmuramoyl-(N-acetylglucosamine)-L-ala-D-glu-meso-2,6-diaminopimeloyl-D-ala-D-ala [extracellular space]
   Genes: WP_014792106.1

55. Murein polymerizing transglycosylase 2 (three linked units)
   Two linked disacharide pentapeptide murein units (uncrosslinked, middle of chain) + Undecaprenyl-diphospho-N-acetylmuramoyl-(N-acetylglucosamine)-L-ala-D-glu-meso-2,6-diaminopimeloyl-D-ala-D-ala -> H+ + Three linked disacharide pentapeptide murein units (uncrosslinked, middle of chain) + Undecaprenyl diphosphate  (extracellular space)
   Genes: WP_014792193.1

56. Murein crosslinking transpeptidase 1A:(A2pm->D-ala) (periplasm)
   Three linked disacharide pentapeptide murein units (uncrosslinked, middle of chain) -> 2 D-Alanine + Three disacharide linked murein units (pentapeptide crosslinked tetrapeptide (A2pm->D-ala) tetrapeptide corsslinked tetrapeptide (A2pm->D-ala)) (middle of chain)  (extracellular space)
   Genes: WP_014792193.1

57. Murein D,D-carboxypeptidase (murein5px4px4p) (periplasm), EC 3.4.16.4
   H2O + Three disacharide linked murein units (pentapeptide crosslinked tetrapeptide (A2pm->D-ala) tetrapeptide corsslinked tetrapeptide (A2pm->D-ala)) (middle of chain) -> D-Alanine + Three disacharide linked murein units (tetrapeptide crosslinked tetrapeptide (A2pm->D-ala) & tetrapeptide corsslinked tetrapeptide (A2pm->D-ala)) (middle of chain)  (extracellular space)
   Genes: WP_014793641.1 or WP_014794664.1

58. Undecaprenyl-diphosphatase (periplasm)
   H2O + Undecaprenyl diphosphate -> H+ + Phosphate + Undecaprenyl phosphate  (extracellular space)
   Genes: WP_014792684.1

59. Murein polymerizing transglycosylase
   2 Undecaprenyl-diphospho-N-acetylmuramoyl-(N-acetylglucosamine)-L-ala-D-glu-meso-2,6-diaminopimeloyl-D-ala-D-ala -> 2 H+ + Two linked disacharide pentapeptide murein units (uncrosslinked, middle of chain) + 2 Undecaprenyl diphosphate  (extracellular space)
   Genes: WP_014792193.1

60. Murein crosslinking transpeptidase 1A:(A2pm->D-ala) (periplasm)
   Two linked disacharide pentapeptide murein units (uncrosslinked, middle of chain) -> D-Alanine + Two disacharide linked murein units, pentapeptide crosslinked tetrapeptide (A2pm->D-ala) (middle of chain)  (extracellular space)
   Genes: WP_014792193.1

61. Murein D,D-carboxypeptidase (murein5px4p) (periplasm), EC 3.4.16.4
   H2O + Two disacharide linked murein units, pentapeptide crosslinked tetrapeptide (A2pm->D-ala) (middle of chain) -> D-Alanine + Two disacharide linked murein units, tetrapeptide corsslinked tetrapeptide (A2pm->D-ala) (middle of chain)  (extracellular space)
   Genes: WP_014793641.1 or WP_014794664.1

62. Murein crosslinking transpeptidase 1B:(A2pm->A2pm) (periplasm)
   Two linked disacharide pentapeptide murein units (uncrosslinked, middle of chain) -> D-Alanyl-D-alanine + Two disacharide linked murein units, pentapeptide corsslinked tripeptide (A2pm->A2pm) (middle of chain)  (extracellular space)
   Genes: WP_014792193.1

63. Murein D,D-carboxypeptidase (murein5p5p) (periplasm), EC 3.4.16.4
   H2O + Two linked disacharide pentapeptide murein units (uncrosslinked, middle of chain) -> D-Alanine + Two linked disacharide pentapeptide and tetrapeptide murein units (uncrosslinked, middle of chain)  (extracellular space)
   Genes: WP_014793641.1 or WP_014794664.1

64. Murein D,D-carboxypeptidase (murein5p4p) (periplasm), EC 3.4.16.4
   H2O + Two linked disacharide pentapeptide and tetrapeptide murein units (uncrosslinked, middle of chain) -> D-Alanine + Two linked disacharide tetrapeptide murein units (uncrosslinked, middle of chain)  (extracellular space)
   Genes: WP_014793641.1 or WP_014794664.1

65. Fatty-acid-CoA ligase (decanoate transport via vectoral Co-A coupling)
   ATP [cytosol] + CoA [cytosol] + Decanoate (n-C10:0) [periplasm] + H+ [periplasm] -> AMP [cytosol] + Decanoyl-CoA (n-C10:0CoA) [cytosol] + H+ [cytosol] + Diphosphate [cytosol]
   Genes: WP_014792871.1

66. Fatty-acid-CoA ligase (dodecanoate transport via vectoral Co-A coupling)
   ATP [cytosol] + CoA [cytosol] + Dodecanoate (n-C12:0) [periplasm] + H+ [periplasm] -> AMP [cytosol] + Dodecanoyl-CoA (n-C12:0CoA) [cytosol] + H+ [cytosol] + Diphosphate [cytosol]
   Genes: WP_014792871.1

67. Fatty-acid-CoA ligase (tetradecanoate transport via vectoral Co-A coupling)
   ATP [cytosol] + CoA [cytosol] + H+ [periplasm] + Tetradecanoate (n-C14:0) [periplasm] -> AMP [cytosol] + H+ [cytosol] + Diphosphate [cytosol] + Tetradecanoyl-CoA (n-C14:0CoA) [cytosol]
   Genes: WP_014792871.1

68. Fatty-acid-CoA ligase (tetradecenoate transport via vectoral Co-A coupling)
   ATP [cytosol] + CoA [cytosol] + H+ [periplasm] + Tetradecenoate (n-C14:1) [periplasm] -> AMP [cytosol] + H+ [cytosol] + Diphosphate [cytosol] + Tetradecenoyl-CoA (n-C14:1CoA) [cytosol]
   Genes: WP_014792871.1

69. Fatty-acid-CoA ligase (hexadecanoate transport via vectoral Co-A coupling)
   ATP [cytosol] + CoA [cytosol] + H+ [periplasm] + Hexadecanoate (n-C16:0) [periplasm] -> AMP [cytosol] + H+ [cytosol] + Palmitoyl-CoA (n-C16:0CoA) [cytosol] + Diphosphate [cytosol]
   Genes: WP_014792871.1

70. Fatty-acid-CoA ligase (hexadecenoate transport via vectoral Co-A coupling)
   ATP [cytosol] + CoA [cytosol] + H+ [periplasm] + Hexadecenoate (n-C16:1) [periplasm] -> AMP [cytosol] + H+ [cytosol] + Hexadecenoyl-CoA (n-C16:1CoA) [cytosol] + Diphosphate [cytosol]
   Genes: WP_014792871.1

71. Fatty-acid-CoA ligase (octadecanoate transport via vectoral Co-A coupling)
   ATP [cytosol] + CoA [cytosol] + H+ [periplasm] + Octadecanoate (n-C18:0) [periplasm] -> AMP [cytosol] + H+ [cytosol] + Diphosphate [cytosol] + Stearoyl-CoA (n-C18:0CoA) [cytosol]
   Genes: WP_014792871.1

72. Fatty-acid-CoA ligase (octadecenoate transport via vectoral Co-A coupling)
   ATP [cytosol] + CoA [cytosol] + H+ [periplasm] + Octadecenoate (n-C18:1) [periplasm] -> AMP [cytosol] + H+ [cytosol] + Octadecenoyl-CoA (n-C18:1CoA) [cytosol] + Diphosphate [cytosol]
   Genes: WP_014792871.1

73. Fatty-acid-CoA ligase (hexanoate transport via vectoral Co-A coupling)
   ATP [cytosol] + CoA [cytosol] + H+ [periplasm] + Hexanoate (n-C6:0) [periplasm] -> AMP [cytosol] + H+ [cytosol] + Hexanoyl-CoA (n-C6:0CoA) [cytosol] + Diphosphate [cytosol]
   Genes: WP_014792871.1

74. Fatty-acid-CoA ligase (octanoate transport via vectoral Co-A coupling)
   ATP [cytosol] + CoA [cytosol] + H+ [periplasm] + Octanoate (n-C8:0) [periplasm] -> AMP [cytosol] + H+ [cytosol] + Octanoyl-CoA (n-C8:0CoA) [cytosol] + Diphosphate [cytosol]
   Genes: WP_014792871.1

75. Fatty-acid-CoA thioesterase (octanoate)
   H2O + Octanoyl-CoA (n-C8:0CoA) -> CoA + H+ + Octanoate (n-C8:0)  (cytosol)

76. Glucosamine-1-phosphate N-acetyltransferase, EC 2.3.1.157
   Acetyl-CoA + D-Glucosamine 1-phosphate -> N-Acetyl-D-glucosamine 1-phosphate + CoA + H+  (cytosol)
   Genes: WP_014792075.1

77. UDP-N-acetylglucosamine diphosphorylase, EC 2.7.7.23
   N-Acetyl-D-glucosamine 1-phosphate + H+ + UTP -> Diphosphate + UDP-N-acetyl-D-glucosamine  (cytosol)
   Genes: WP_014792075.1

78. UDP-N-acetylglucosamine 1-carboxyvinyltransferase, EC 2.5.1.7
   Phosphoenolpyruvate + UDP-N-acetyl-D-glucosamine -> Phosphate + UDP-N-acetyl-3-O-(1-carboxyvinyl)-D-glucosamine  (cytosol)
   Genes: WP_014795204.1 or WP_014795831.1

79. UDP-N-acetylenolpyruvoylglucosamine reductase, EC 1.3.1.98
   H+ + NADPH + UDP-N-acetyl-3-O-(1-carboxyvinyl)-D-glucosamine -> NADP+ + UDP-N-acetylmuramate  (cytosol)
   Genes: WP_014795205.1

80. UDP-N-acetylmuramoyl-L-alanine synthetase, EC 6.3.2.8
   L-Alanine + ATP + UDP-N-acetylmuramate -> ADP + H+ + Phosphate + UDP-N-acetylmuramoyl-L-alanine  (cytosol)
   Genes: WP_014792612.1

81. UDP-N-acetylmuramoyl-L-alanyl-D-glutamate synthetase, EC 6.3.2.9
   ATP + D-Glutamate + UDP-N-acetylmuramoyl-L-alanine -> ADP + H+ + Phosphate + UDP-N-acetylmuramoyl-L-alanyl-D-glutamate  (cytosol)
   Genes: WP_014795209.1

82. UDP-N-acetylmuramoyl-L-alanyl-D-glutamyl-meso-2,6-diaminopimelate synthetase, EC 6.3.2.13
   Meso-2,6-Diaminoheptanedioate + ATP + UDP-N-acetylmuramoyl-L-alanyl-D-glutamate -> ADP + H+ + Phosphate + UDP-N-acetylmuramoyl-L-alanyl-D-gamma-glutamyl-meso-2,6-diaminopimelate  (cytosol)
   Genes: WP_014793200.1 or WP_014795212.1

83. Alpha-D-glucose cytidylyltransferase, EC 2.7.7.33
   CTP + D-Glucose 1-phosphate + H+ <-> Diphosphate + CDP-glucose  (cytosol)
   Genes: WP_014795297.1

84. CDP glucose 4 6 dehydratase, EC 4.2.1.45
   CDP-glucose -> H2O + CDP-4-dehydro-6-deoxy-D-glucose  (cytosol)

85. CDP 4 dehydro 6 deoxyglucose reductase
   H+ + NADH + CDP-4-dehydro-6-deoxy-D-glucose -> H2O + NAD+ + CDP-4-dehydro-3-6-dideoxy-D-glucose  (cytosol)

86. CDP abequose synthase
   H+ + NADH + CDP-4-dehydro-3-6-dideoxy-D-glucose -> NAD+ + CDP-abequose  (cytosol)

87. Glucose-1-phosphate thymidylyltransferase, EC 2.7.7.24
   DTTP + D-Glucose 1-phosphate + H+ -> DTDPglucose + Diphosphate  (cytosol)
   Genes: WP_014792210.1 or WP_014795297.1 or WP_014795582.1

88. DTDPglucose 4,6-dehydratase, EC 4.2.1.46
   DTDPglucose -> DTDP-4-dehydro-6-deoxy-D-glucose + H2O  (cytosol)
   Genes: WP_014792209.1 or WP_014794916.1 or WP_014795581.1 or WP_041917425.1

89. DTDP-4-dehydrorhamnose 3,5-epimerase, EC 5.1.3.13
   DTDP-4-dehydro-6-deoxy-D-glucose -> DTDP-4-dehydro-6-deoxy-L-mannose  (cytosol)
   Genes: WP_014795294.1

90. DTDP-4-dehydrorhamnose reductase, EC 1.1.1.133
   DTDP-4-dehydro-6-deoxy-L-mannose + H+ + NADPH -> DTDP-L-rhamnose + NADP+  (cytosol)
   Genes: WP_014795572.1

91. UTP-glucose-1-phosphate uridylyltransferase (irreversible), EC 2.7.7.9
   D-Glucose 1-phosphate + H+ + UTP -> Diphosphate + UDPglucose  (cytosol)
   Genes: WP_014793624.1 or WP_014795613.1

92. UDPglucose 6-dehydrogenase, EC 1.1.1.22
   H2O + 2 NAD+ + UDPglucose -> 3 H+ + 2 NADH + UDP-D-glucuronate  (cytosol)
   Genes: WP_014793622.1 or WP_014795604.1

93. Glutamine-fructose-6-phosphate transaminase, EC 2.6.1.16
   D-Fructose 6-phosphate + L-Glutamine -> D-Glucosamine 6-phosphate + L-Glutamate  (cytosol)
   Genes: WP_014792640.1

94. Phosphoglucosamine mutase, EC 5.4.2.10
   D-Glucosamine 1-phosphate <-> D-Glucosamine 6-phosphate  (cytosol)
   Genes: WP_014792639.1

95. Glutamate racemase, EC 5.1.1.3
   D-Glutamate <-> L-Glutamate  (cytosol)
   Genes: WP_014795524.1

96. Mannose-1-phosphate guanylyltransferase (GDP), EC 2.7.7.22
   GDP + H+ + D-Mannose 1-phosphate -> GDP-D-mannose + Phosphate  (cytosol)
   Genes: WP_014792710.1

97. Murein D,D-carboxypeptidase (murein5p3p) (periplasm), EC 3.4.16.4
   H2O + Two linked disacharide pentapeptide and tripeptide murein units (uncrosslinked, middle of chain) -> D-Alanine + Two linked disacharide tetrapeptide and tripeptide murein units (uncrosslinked, middle of chain)  (extracellular space)
   Genes: WP_014793641.1 or WP_014794664.1

98. Myo-inositol 1-phosphatase, EC 3.1.3.25
   H2O + 1D-myo-Inositol 1-phosphate -> Myo-Inositol + Phosphate  (cytosol)

99. O-antigen Acetyl-Transferase
   Acetyl-CoA + Undecaprenyl diphosphate galactose-rhamnose-mannose-abequose -> CoA + Undecaprenyl diphosphate galactose-rhamnose-mannose-abequose-acetyl  (cytosol)

100. Undecaprenyl-diphosphatase
   H2O + Undecaprenyl diphosphate -> H+ + Phosphate + Undecaprenyl phosphate  (cytosol)
   Genes: WP_014792684.1

Genes: WP_014795802.1, WP_014793538.1, WP_014795046.1, WP_041917192.1, WP_014795043.1, WP_014795049.1, WP_014794016.1, WP_014795203.1, WP_014795048.1, WP_014792871.1, WP_014792075.1, WP_014795297.1, WP_014792210.1, WP_014795582.1, WP_014793624.1, WP_014795613.1, WP_014792640.1, WP_014795524.1, WP_014792710.1, WP_014792193.1, WP_014793641.1, WP_014794664.1, WP_014795210.1, WP_014792639.1, WP_014795294.1, WP_014795572.1, WP_014792209.1, WP_014794916.1, WP_014795581.1, WP_041917425.1, WP_014793200.1, WP_014795212.1, WP_014792106.1, WP_014795204.1, WP_014795831.1, WP_014795207.1, WP_014795498.1, WP_014795209.1, WP_014792612.1, WP_014795205.1, WP_014792684.1, WP_014793622.1, WP_014795604.1, WP_014795211.1

Subsystem: Cell Envelope Biosynthesis